L-valine biosynthesis in Zygosaccharomyces mellis

Class: Amino-acid biosynthesis. Proteins placed by automatic annotation (unreviewed entries).

Sub-pathway: L-valine from pyruvate
Step 1 of 4: acetolactate synthase (EC 2.2.1.6). Genes: ILV2 (ZYGM_003702, A0A4C2E3B2)
  2 pyruvate + H(+) = (2S)-2-acetolactate + CO2 [RHEA:25249]
Step 2 of 4: ketol-acid reductoisomerase (NADP(+)) (EC 1.1.1.86); ketol-acid reductoisomerase [NAD(P)(+)] (EC 1.1.1.383). Genes: ILV5 (ZYGM_004884, A0A4C2E3P3)
  (2R)-2,3-dihydroxy-3-methylbutanoate + NADP(+) = (2S)-2-acetolactate + NADPH + H(+) [RHEA:22068]
  (2R,3R)-2,3-dihydroxy-3-methylpentanoate + NADP(+) = (S)-2-ethyl-2-hydroxy-3-oxobutanoate + NADPH + H(+) [RHEA:13493]
Step 3 of 4: dihydroxy-acid dehydratase (EC 4.2.1.9). Genes: ILV3_2 (ZYGM_004582, A0A4C2E3U7), ILV3_1 (ZYGM_000126, A0A4C2EC02)
  (2R,3R)-2,3-dihydroxy-3-methylpentanoate = (S)-3-methyl-2-oxopentanoate + H2O [RHEA:27694]
  (2R)-2,3-dihydroxy-3-methylbutanoate = 3-methyl-2-oxobutanoate + H2O [RHEA:24809]

Not placed at a step:
Other members. Genes: ILV6 (ZYGM_003228, A0A4C2E5C9)
